MapMan bin: Cytoskeleton organisation > microfilament network > actin polymerisation > SCAR/WAVE ARP2/3-activating complex > component ABIL
Species: Capsicum annuum
Database: MapMan bin assignment (PLAZA 5.0)
Identifier: 20.2.2.2.5
Parent bin: Cytoskeleton organisation > microfilament network > actin polymerisation > SCAR/WAVE ARP2/3-activating complex

Genes assigned to this bin (4):
CAN.G1529.2 CAN.G481.24 CAN.G567.31 CAN.G78.141
